# RNA processing > RNA surveillance > mRNA deadenylation-dependent decay > mRNA deadenylation > CCR4-NOT complex > deadenylase component CAF1

Organism: Vanilla planifolia
Source: MapMan bin assignment (PLAZA 5.0)

Genes assigned to this bin (2):
- HPP92_001986
- HPP92_027466

Identifier: 16.4.2.1.2.2
Parent bin: RNA processing > RNA surveillance > mRNA deadenylation-dependent decay > mRNA deadenylation > CCR4-NOT complex
